One subsystem of AGORA2 Actinomyces naeslundii ERR2221356, a genome-scale metabolic model of Actinomyces naeslundii ERR2221356, version 2.01: 48 reactions and 28 genes.

1. Adenylate Kinase, EC 2.7.4.3
   AMP + ATP <=> 2 ADP  (cytosol)
   Genes: ERR2221356.contigs.RAST.CDS.2051

2. Adenylate Cyclase, EC 4.6.1.1
   ATP => 3,5-cyclic AMP(1-) + Diphosphate  (cytosol)
   Genes: (ERR2221356.contigs.RAST.CDS.104 or ERR2221356.contigs.RAST.CDS.223 or ERR2221356.contigs.RAST.CDS.1134) or (ERR2221356.contigs.RAST.CDS.104 or ERR2221356.contigs.RAST.CDS.223 or ERR2221356.contigs.RAST.CDS.1134)

3. ADPribose Diphosphatase, EC 3.6.1.13
   ADPribose + Water => AMP + 2 proton + alpha-D-Ribose 5-phosphate  (cytosol)
   Genes: ERR2221356.contigs.RAST.CDS.529

4. Adenylosuccinate Synthase, EC 6.3.4.4
   L-aspartate + GTP + IMP => N6-(1,2-Dicarboxyethyl)-AMP + GDP + 2 proton + hydrogenphosphate  (cytosol)
   Genes: ERR2221356.contigs.RAST.CDS.1551

5. 3, 5-Bisphosphate Nucleotidase, EC 3.1.3.7, 3.1.3.97
   Water + adenosine 3,5-bismonophosphate(4-) => AMP + hydrogenphosphate  (cytosol)

6. Deoxyguanylate Kinase (dGMP:ATP), EC 2.7.4.12, 2.7.4.13, 2.7.4.8
   ATP + dGMP <=> ADP + dGDP  (cytosol)
   Genes: ERR2221356.contigs.RAST.CDS.345

7. Nucleoside-Diphosphate Kinase (ATP:dGDP), EC 2.7.4.6
   ATP + dGDP <=> ADP + dGTP  (cytosol)
   Genes: ERR2221356.contigs.RAST.CDS.549

8. Nucleoside triphosphate tripolyhydrolase, EC 3.1.5.1
   dGTP + Water => Deoxyguanosine + triphosphate(5-)  (cytosol)
   Genes: ERR2221356.contigs.RAST.CDS.498

9. adenylate kinase (Inorganic triphosphate), EC 2.7.4.3
   AMP + triphosphate(5-) <=> ADP + Diphosphate  (cytosol)
   Genes: ERR2221356.contigs.RAST.CDS.2051

10. Deoxyuridine Kinase (ATP:Deoxyuridine), EC 2.7.1.145, 2.7.1.21
   ATP + Deoxyuridine => ADP + dUMP + proton  (cytosol)
   Genes: ERR2221356.contigs.RAST.CDS.2442

11. Thymidylate Synthase, EC 2.1.1.45
   dUMP + 5,10-Methylenetetrahydrofolate => 7,8-Dihydrofolate + dTMP  (cytosol)
   Genes: ERR2221356.contigs.RAST.CDS.2279

12. DTMP Kinase, EC 2.7.4.12, 2.7.4.13, 2.7.4.9
   ATP + dTMP => ADP + dTDP  (cytosol)
   Genes: ERR2221356.contigs.RAST.CDS.1475

13. Nucleoside-Diphosphate Kinase (ATP:dTDP), EC 2.7.4.6
   ATP + dTDP <=> ADP + dTTP  (cytosol)
   Genes: ERR2221356.contigs.RAST.CDS.549

14. Deoxyuridine Phosphorylase, EC 2.4.2.1, 2.4.2.2, 2.4.2.3, 2.4.2.4
   Deoxyuridine + hydrogenphosphate <=> 2-Deoxy-D-ribose 1-phosphate + uracil  (cytosol)
   Genes: ERR2221356.contigs.RAST.CDS.2588 or ERR2221356.contigs.RAST.CDS.2263 or ERR2221356.contigs.RAST.CDS.1365

15. IMP Dehydrogenase, EC 1.1.1.205
   Water + IMP + Nicotinamide adenine dinucleotide => proton + Nicotinamide adenine dinucleotide - reduced + Xanthosine 5-phosphate  (cytosol)
   Genes: ERR2221356.contigs.RAST.CDS.2098

16. GMP Synthase, EC 6.3.5.2
   ATP + L-glutamine + Water + Xanthosine 5-phosphate => AMP + L-glutamate + GMP + 2 proton + Diphosphate  (cytosol)
   Genes: ERR2221356.contigs.RAST.CDS.2145

17. Guanylate Kinase (GMP:ATP), EC 2.7.4.8
   ATP + GMP <=> ADP + GDP  (cytosol)
   Genes: ERR2221356.contigs.RAST.CDS.345

18. guanylate kinase (GMPdATP), EC 2.7.4.8
   dATP + GMP <=> dADP + GDP  (cytosol)
   Genes: ERR2221356.contigs.RAST.CDS.345

19. Nucleoside-Diphosphate Kinase (ATP:dADP), EC 2.7.4.6
   ATP + dADP <=> ADP + dATP  (cytosol)
   Genes: ERR2221356.contigs.RAST.CDS.549

20. ATP:AMP Phosphotransferase Ec:2.7.4.11
   ATP + dAMP(2-) <=> ADP + dADP  (cytosol)
   Genes: ERR2221356.contigs.RAST.CDS.2051

21. 5-Nucleotidase (GMP), EC 3.1.3.5
   GMP + Water => Guanosine + hydrogenphosphate  (cytosol)
   Genes: ERR2221356.contigs.RAST.CDS.1587 or ERR2221356.contigs.RAST.CDS.1586 or ERR2221356.contigs.RAST.CDS.1588

22. 5-Nucleotidase (XMP), EC 3.1.3.5
   Water + Xanthosine 5-phosphate => hydrogenphosphate + xanthosine  (cytosol)
   Genes: ERR2221356.contigs.RAST.CDS.1588 or ERR2221356.contigs.RAST.CDS.1586 or ERR2221356.contigs.RAST.CDS.1587

23. Purine-Nucleoside Phosphorylase (Xanthosine), EC 2.4.2.-, 2.4.2.1
   hydrogenphosphate + xanthosine <=> alpha-D-Ribose 1-phosphate + Xanthine  (cytosol)
   Genes: ERR2221356.contigs.RAST.CDS.2588 or ERR2221356.contigs.RAST.CDS.2263 or ERR2221356.contigs.RAST.CDS.1365

24. Purine-Nucleoside Phosphorylase (Adenosine), EC 2.4.2.1
   Adenosine + hydrogenphosphate <=> Adenine + alpha-D-Ribose 1-phosphate  (cytosol)
   Genes: ERR2221356.contigs.RAST.CDS.1365 or ERR2221356.contigs.RAST.CDS.2588 or ERR2221356.contigs.RAST.CDS.2263

25. Nucleoside-Diphosphate Kinase (ATP:GDP), EC 2.7.4.6
   ATP + GDP <=> ADP + GTP  (cytosol)
   Genes: ERR2221356.contigs.RAST.CDS.549

26. Nucleoside-Diphosphate Kinase (ATP:UDP), EC 2.7.4.6
   ATP + UDP <=> ADP + UTP  (cytosol)
   Genes: ERR2221356.contigs.RAST.CDS.549

27. CTP Synthase (NH3), EC 6.3.4.2
   ATP + Ammonium + UTP => ADP + CTP + 2 proton + hydrogenphosphate  (cytosol)

28. dCTP deaminase, EC 3.5.4.13
   CTP + Water + proton => Ammonium + UTP  (cytosol)
   Genes: ERR2221356.contigs.RAST.CDS.1532

29. ribonucleoside-triphosphate reductase (UTP), EC 1.17.4.2
   Reduced thioredoxin + UTP => dUTP + Water + Oxidized thioredoxin  (cytosol)
   Genes: ERR2221356.contigs.RAST.CDS.29

30. Nucleoside-Diphosphate Kinase (ATP:dUDP), EC 2.7.4.6
   ATP + dUDP <=> ADP + dUTP  (cytosol)
   Genes: ERR2221356.contigs.RAST.CDS.549

31. Nucleoside-Diphosphate Kinase (ATP:CDP), EC 2.7.4.6
   ATP + CDP <=> ADP + CTP  (cytosol)
   Genes: ERR2221356.contigs.RAST.CDS.549

32. ribonucleoside-triphosphate reductase (CTP), EC 1.17.4.2
   CTP + Reduced thioredoxin => dCTP + Water + Oxidized thioredoxin  (cytosol)
   Genes: ERR2221356.contigs.RAST.CDS.29

33. dCTP deaminase, EC 3.5.4.13
   dCTP + Water + proton => dUTP + Ammonium  (cytosol)
   Genes: ERR2221356.contigs.RAST.CDS.1532

34. Nucleoside-Diphosphate Kinase (ATP:dCDP), EC 2.7.4.6
   ATP + dCDP <=> ADP + dCTP  (cytosol)
   Genes: ERR2221356.contigs.RAST.CDS.549

35. Nucleoside-Diphosphate Kinase (ATP:IDP), EC 2.7.4.6
   ATP + IDP(3-) <=> ADP + ITP(3-)  (cytosol)
   Genes: ERR2221356.contigs.RAST.CDS.549

36. 5-Nucleotidase (dAMP), EC 3.1.3.5, 3.1.3.89
   dAMP(2-) + Water => 2-deoxyadenosine + hydrogenphosphate  (cytosol)
   Genes: ERR2221356.contigs.RAST.CDS.1587 or ERR2221356.contigs.RAST.CDS.1586 or ERR2221356.contigs.RAST.CDS.1588

37. Deoxyadenosine Deaminase, EC 3.5.4.4
   2-deoxyadenosine + Water + proton => Deoxyinosine + Ammonium  (cytosol)
   Genes: ERR2221356.contigs.RAST.CDS.2008

38. 5-Nucleotidase (AMP), EC 3.1.3.5
   AMP + Water => Adenosine + hydrogenphosphate  (cytosol)
   Genes: ERR2221356.contigs.RAST.CDS.1587 or ERR2221356.contigs.RAST.CDS.1586 or ERR2221356.contigs.RAST.CDS.1588

39. 5-Nucleotidase (dGMP), EC 3.1.3.5, 3.1.3.89
   dGMP + Water => Deoxyguanosine + hydrogenphosphate  (cytosol)
   Genes: ERR2221356.contigs.RAST.CDS.1586 or ERR2221356.contigs.RAST.CDS.1587 or ERR2221356.contigs.RAST.CDS.1588

40. Ribonucleoside-Diphosphate Reductase (ADP), EC 1.17.4.1
   ADP + Reduced thioredoxin => dADP + Water + Oxidized thioredoxin  (cytosol)
   Genes: ERR2221356.contigs.RAST.CDS.1256 and ERR2221356.contigs.RAST.CDS.1220 and ERR2221356.contigs.RAST.CDS.1219

41. Ribonucleoside-Diphosphate Reductase (GDP), EC 1.17.4.1
   GDP + Reduced thioredoxin => dGDP + Water + Oxidized thioredoxin  (cytosol)
   Genes: ERR2221356.contigs.RAST.CDS.1256 and ERR2221356.contigs.RAST.CDS.1220 and ERR2221356.contigs.RAST.CDS.1219

42. Ribonucleoside-Diphosphate Reductase (CDP), EC 1.17.4.1
   CDP + Reduced thioredoxin => dCDP + Water + Oxidized thioredoxin  (cytosol)
   Genes: ERR2221356.contigs.RAST.CDS.1219 and ERR2221356.contigs.RAST.CDS.1220 and ERR2221356.contigs.RAST.CDS.1256

43. Ribonucleoside-Diphosphate Reductase (UDP), EC 1.17.4.1
   Reduced thioredoxin + UDP => dUDP + Water + Oxidized thioredoxin  (cytosol)
   Genes: ERR2221356.contigs.RAST.CDS.1220 and ERR2221356.contigs.RAST.CDS.1256 and ERR2221356.contigs.RAST.CDS.1219

44. ribonucleoside-triphosphate reductase (ATP), EC 1.17.4.2
   ATP + Reduced thioredoxin => dATP + Water + Oxidized thioredoxin  (cytosol)
   Genes: ERR2221356.contigs.RAST.CDS.29

45. ribonucleoside-triphosphate reductase (GTP), EC 1.17.4.2
   GTP + Reduced thioredoxin => dGTP + Water + Oxidized thioredoxin  (cytosol)
   Genes: ERR2221356.contigs.RAST.CDS.29

46. Sulfate Adenylyltransferase, EC 2.7.7.4
   ATP + proton + sulfate => 5-adenylyl sulfate(2-) + Diphosphate  (cytosol)
   Genes: ERR2221356.contigs.RAST.CDS.48 or ERR2221356.contigs.RAST.CDS.47

47. Thymidine Kinase (ATP:Thymidine), EC 2.7.1.145, 2.7.1.21
   ATP + Thymidine => ADP + dTMP + proton  (cytosol)
   Genes: ERR2221356.contigs.RAST.CDS.2442

48. UMP Kinase, EC 2.7.4.14, 2.7.4.22, 2.7.4.4
   ATP + UMP <=> ADP + UDP  (cytosol)

Genes: ERR2221356.contigs.RAST.CDS.2051, ERR2221356.contigs.RAST.CDS.104, ERR2221356.contigs.RAST.CDS.223, ERR2221356.contigs.RAST.CDS.1134, ERR2221356.contigs.RAST.CDS.529, ERR2221356.contigs.RAST.CDS.1551, ERR2221356.contigs.RAST.CDS.2008, ERR2221356.contigs.RAST.CDS.1532, ERR2221356.contigs.RAST.CDS.345, ERR2221356.contigs.RAST.CDS.1475, ERR2221356.contigs.RAST.CDS.2442, ERR2221356.contigs.RAST.CDS.2588, ERR2221356.contigs.RAST.CDS.2263, ERR2221356.contigs.RAST.CDS.1365, ERR2221356.contigs.RAST.CDS.2145, ERR2221356.contigs.RAST.CDS.2098, ERR2221356.contigs.RAST.CDS.549, ERR2221356.contigs.RAST.CDS.1588, ERR2221356.contigs.RAST.CDS.1586, ERR2221356.contigs.RAST.CDS.1587, ERR2221356.contigs.RAST.CDS.498, ERR2221356.contigs.RAST.CDS.1256, ERR2221356.contigs.RAST.CDS.1220, ERR2221356.contigs.RAST.CDS.1219, ERR2221356.contigs.RAST.CDS.29, ERR2221356.contigs.RAST.CDS.48, ERR2221356.contigs.RAST.CDS.47, ERR2221356.contigs.RAST.CDS.2279

Subsystem: Nucleotide interconversion